Pyridoxal 5'-phosphate biosynthesis in Mycolicibacterium brisbanense

Class: Cofactor biosynthesis. Proteins placed by automatic annotation (unreviewed entries).

Member: pyridoxal 5'-phosphate synthase (glutamine hydrolyzing) (EC 4.3.3.6). Genes: pdxS (RMCB_6075, A0A100W5H1), pdxS (RMCB_6891, A0A117I885)
  aldehydo-D-ribose 5-phosphate + D-glyceraldehyde 3-phosphate + L-glutamine = pyridoxal 5'-phosphate + L-glutamate + phosphate + 3 H2O + H(+) [RHEA:31507]
Member: pyridoxal 5'-phosphate synthase (glutamine hydrolyzing) (EC 4.3.3.6); glutaminase (EC 3.5.1.2). Genes: pdxT (RMCB_6077, A0A100W5H7)
  aldehydo-D-ribose 5-phosphate + D-glyceraldehyde 3-phosphate + L-glutamine = pyridoxal 5'-phosphate + L-glutamate + phosphate + 3 H2O + H(+) [RHEA:31507]
  L-glutamine + H2O = L-glutamate + NH4(+) [RHEA:15889]
